Organism: Bordetella genomosp. 9. Proteins placed by automatic annotation (unreviewed entries).

Sub-pathway: CMP-3-deoxy-D-manno-octulosonate from 3-deoxy-D-manno-octulosonate and CTP
Step 1 of 1: 3-deoxy-manno-octulosonate cytidylyltransferase (EC 2.7.7.38). Genes: kdsB (CAL13_08415, A0A1W6YZ03), kdsB (CAL26_17145, A0A261R2U3)
  3-deoxy-alpha-D-manno-oct-2-ulosonate + CTP = CMP-3-deoxy-beta-D-manno-octulosonate + diphosphate [RHEA:23448]

Pathway: CMP-3-deoxy-D-manno-octulosonate biosynthesis (nucleotide-sugar biosynthesis) in Bordetella genomosp. 9.
